# Protein homeostasis > ubiquitin-proteasome system > ubiquitin-fold protein conjugation > ubiquitin conjugation (ubiquitylation) > ubiquitin-ligase E3 activities > RING-domain E3 ligase activities > RING-H2-class ligase activities > ubiquitin protein ligase (RIN)

Organism: Physcomitrium patens
Source: MapMan bin assignment (PLAZA 5.0)

Genes assigned to this bin (2):
- LOC112280279 (E3 ubiquitin protein ligase RIN2)
- LOC112290433 (E3 ubiquitin protein ligase RIN2)

Identifier: 19.2.2.1.4.3.3.5
Parent bin: Protein homeostasis > ubiquitin-proteasome system > ubiquitin-fold protein conjugation > ubiquitin conjugation (ubiquitylation) > ubiquitin-ligase E3 activities > RING-domain E3 ligase activities > RING-H2-class ligase activities
